Folate metabolism in Vibrio cholerae A1552
Subsystem of AGORA2 Vibrio cholerae A1552, a genome-scale metabolic model of Vibrio cholerae A1552, version 2.01. It holds 21 reactions and 16 genes.

- chorismate + L-glutamine → 4-amino-4-deoxychorismate + L-glutamate in the cytosol. 4-amino-4-deoxychorismate synthase (EC 2.6.1.85), encoded by C1H56_RS12045 or C1H56_RS04645 or C1H56_RS05280. MetaNetX MNXR30623.
- 4-amino-4-deoxychorismate → 4-Aminobenzoate + H+ + Pyruvate in the cytosol. 4-aminobenzoate synthase (EC 4.1.3.38), encoded by C1H56_RS09070. MetaNetX MNXR467.
- 2-Amino-4-hydroxy-6-hydroxymethyl-7,8-dihydropteridine + 4-Aminobenzoate → Dihydropteroate + H2O in the cytosol. dihydropteroate synthase (EC 2.5.1.15), encoded by C1H56_RS02040. MetaNetX MNXR1587.
- ATP + Dihydropteroate + L-glutamate → ADP + 7,8-Dihydrofolate + H+ + phosphate in the cytosol. dihydrofolate synthase (EC 6.3.2.12), encoded by C1H56_RS03800 and C1H56_RS03800. MetaNetX MNXR32670.
- 7,8-Dihydrofolate + NADP+ ⇌ Folate + NADPH in the cytosol. dihydrofolate reductase (EC 1.5.1.3), encoded by C1H56_RS01010. MetaNetX MNXR2269.
- 7,8-Dihydrofolate + H+ + NADPH ⇌ NADP+ + 5,6,7,8-Tetrahydrofolate in the cytosol. Dihydrofolate Reductase (EC 1.5.1.3), encoded by C1H56_RS01010. Rhea 15012; KEGG R00939; MetaNetX MNXR97401.
- ATP + L-glutamate + 5,6,7,8-Tetrahydrofolate → ADP + H+ + phosphate + Tetrahydrofolyl-[Glu](2) in the cytosol. TetrahydrofolateL-glutamate gamma-ligase (ADP-forming) (EC 6.3.2.17), encoded by C1H56_RS03800 and C1H56_RS03800. MetaNetX MNXR82872.
- ATP + Formate + 5,6,7,8-Tetrahydrofolate → 10-Formyltetrahydrofolate + ADP + phosphate in the cytosol. Formate-Tetrahydrofolate Ligase (EC 6.3.2.17), encoded by C1H56_RS17405. MetaNetX MNXR2319.
- 10-Formyltetrahydrofolate + ATP + 4 L-glutamate → 10-formyltetrahydrofolate-[Glu](5) + ADP + 3 H2O + H+ + phosphate in the cytosol. Folylpolyglutamate Synthetase (10Fthf) (EC 6.3.2.17), encoded by C1H56_RS03800 and C1H56_RS03800. MetaNetX MNXR81305.
- 10-Formyltetrahydrofolate + H2O → Formate + H+ + 5,6,7,8-Tetrahydrofolate in the cytosol. formyltetrahydrofolate deformylase (EC 3.5.1.10), encoded by C1H56_RS08935. MetaNetX MNXR2317.
- H2O + 5,10-Methenyltetrahydrofolate ⇌ 10-Formyltetrahydrofolate + H+ in the cytosol. Methenyltetrahydrofolate Cyclohydrolase (EC 3.5.4.9), encoded by C1H56_RS17405 or (C1H56_RS08710 and C1H56_RS08710). Rhea 23703; KEGG R01655; MetaNetX MNXR101748.
- 2-Amino-4-hydroxy-6-hydroxymethyl-7,8-dihydropteridine diphosphate + 4-Aminobenzoate → Dihydropteroate + Diphosphate in the cytosol. dihydropteroate synthase (EC 2.5.1.15), encoded by C1H56_RS02040. MetaNetX MNXR69004.
- Dihydroneopterin → 2-Amino-4-hydroxy-6-hydroxymethyl-7,8-dihydropteridine + glycolaldehyde in the cytosol. dihydroneopterin aldolase (EC 4.1.2.25), encoded by C1H56_RS01475. MetaNetX MNXR1567.
- 2-Amino-4-hydroxy-6-hydroxymethyl-7,8-dihydropteridine + ATP → 2-Amino-4-hydroxy-6-hydroxymethyl-7,8-dihydropteridine diphosphate + AMP + H+ in the cytosol. 2-amino-4-hydroxy-6-hydroxymethyldihydropteridine diphosphokinase (EC 2.7.6.3), encoded by C1H56_RS01830 or C1H56_RS01480. MetaNetX MNXR55638.
- 5-formyltetrahydrofolate(2-) + ATP → ADP + 5,10-Methenyltetrahydrofolate + phosphate in the cytosol. 5-Formethyltetrahydrofolate Cyclo-Ligase (EC 6.3.3.2), encoded by C1H56_RS11335. Rhea 10491; KEGG R02301; MetaNetX MNXR99668.
- 5,10-Methylenetetrahydrofolate + NADP+ ⇌ 5,10-Methenyltetrahydrofolate + NADPH in the cytosol. Methylenetetrahydrofolate Dehydrogenase (NADP) (EC 1.5.1.5), encoded by C1H56_RS08710 and C1H56_RS08710. Rhea 22815; KEGG R01220; MetaNetX MNXR101749.
- 5-Methyltetrahydrofolate + NADP+ ⇌ 2 H+ + 5,10-Methylenetetrahydrofolate + NADPH in the cytosol. methylenetetrahydrofolate reductase NADPH2 (EC 1.5.1.20), encoded by C1H56_RS12355. MetaNetX MNXR3645.
- GTP + H2O → Formamidopyrimidine nucleoside triphosphate in the cytosol. GTP 7, 8-8, 9-Dihydrolase (EC 3.5.4.16), encoded by C1H56_RS17415. MetaNetX MNXR2834.
- Formamidopyrimidine nucleoside triphosphate + H2O → 2,5-Diaminopyrimidine nucleoside triphosphate + Formate + H+ in the cytosol. Formamidopyrimidine Nucleoside Triphosphate 7, 8-8, 9-Dihydrolase (EC 3.5.4.16), encoded by C1H56_RS17415. MetaNetX MNXR85297.
- 2,5-Diaminopyrimidine nucleoside triphosphate → 2,5-Diamino-6-(5-triphosphoryl-3,4-trihydroxy-2-oxopentyl)- amino-4-oxopyrimidine in the cytosol. GTP 7, 8-8, 9-Dihydrolase (EC 3.5.4.16), encoded by C1H56_RS17415. MetaNetX MNXR74388.
- 7,8-dihydroneopterin 3-triphosphate(4-) + H2O → 2,5-Diamino-6-(5-triphosphoryl-3,4-trihydroxy-2-oxopentyl)- amino-4-oxopyrimidine in the cytosol. 2-Amino-4-Hydroxy-6- (Erythro-1, 2, 3-Trihydroxypropyl) Dihydropteridine Triphosphate 7, 8-8, 9-Dihydrolase (EC 3.5.4.16), encoded by C1H56_RS17415. MetaNetX MNXR74304.